Ligand: CDH8
Organism: Macaca mulatta

Receptors in cell-cell communication lists:
- CDH11: listed by ConnectomeDB2025; inferred from the human pair; PMID 29742438
- CDH8: listed by ConnectomeDB2025; inferred from the human pair; PMID 29742438